Organism: Euzebyella marina RN62, genome GCF_003687485.1 (Bacteroidota); 8 of 10 orthologous groups of one pathway present.

- ThrA, Homoserine dehydrogenase (COG0460; EC 1.1.1.3): D1013_RS05315 (WP_121847882.1, 1128 aa), D1013_RS08150 (WP_121848361.1, 814 aa)
  (1) L-homoserine + NAD(+) = L-aspartate 4-semialdehyde + NADH + H(+). (2) L-homoserine + NADP(+) = L-aspartate 4-semialdehyde + NADPH + H(+)
- MetC, Cystathionine gamma-synthase (COG0626; EC 2.5.1.48): D1013_RS05320 (WP_121847883.1, 388 aa), D1013_RS20095 (WP_121850520.1, 384 aa)
  O-succinyl-L-homoserine + L-cysteine = L,L-cystathionine + succinate + H(+)
- MET2, Homoserine O-acetyltransferase (COG2021; EC 2.3.1.31): D1013_RS05315 (WP_121847882.1, 1128 aa)
  L-homoserine + acetyl-CoA = O-acetyl-L-homoserine + CoA
- MET17, O-acetylhomoserine sulfhydrylase (COG2873; EC 2.5.1.49): D1013_RS05310 (WP_121847881.1, 424 aa)
  O-acetyl-L-homoserine + methanethiol = L-methionine + acetate + H(+)
- MetE, Methionine synthase II (cobalamin-independent) (COG0620; EC 2.1.1.14): D1013_RS17070 (WP_192466536.1, 768 aa)
  5-methyltetrahydropteroyltri-L-glutamate + L-homocysteine = tetrahydropteroyltri-L-glutamate + L-methionine
- MetH1, Methionine synthase I (cobalamin-dependent), methyltransferase domain (COG0646; EC 2.1.1.13): D1013_RS05375 (WP_121847893.1, 332 aa)
  (6S)-5-methyl-5,6,7,8-tetrahydrofolate + L-homocysteine = (6S)-5,6,7,8-tetrahydrofolate + L-methionine
- MetH2, Methionine synthase I, cobalamin-binding domain (COG1410; EC 2.1.1.13): D1013_RS05385 (WP_121847895.1, 903 aa)
  (6S)-5-methyl-5,6,7,8-tetrahydrofolate + L-homocysteine = (6S)-5,6,7,8-tetrahydrofolate + L-methionine
- MetK, S-adenosylmethionine synthetase (COG0192; EC 2.5.1.6): D1013_RS05305 (WP_121847880.1, 418 aa)
  L-methionine + ATP + H2O = S-adenosyl-L-methionine + phosphate + diphosphate
Not found in this genome: MetA (COG1897), MetK2 (COG1812)

Pathway or system: Methionine biosynthesis.
